LPS core biosynthesis in Hymenobacter ginkgonis

Class: Bacterial outer membrane biogenesis. Proteins placed by automatic annotation (unreviewed entries).

Member: lipid IVA 3-deoxy-D-manno-octulosonic acid transferase (EC 2.4.99.12). Genes: GO988_04125 (A0A7K1TAU5)
  lipid IVA (E. coli) + CMP-3-deoxy-beta-D-manno-octulosonate = alpha-Kdo-(2->6)-lipid IVA (E. coli) + CMP + H(+) [RHEA:28066]
